Polypeptide chain elongation in Serinibacter arcticus

Class: Protein biosynthesis. Proteins placed by automatic annotation (unreviewed entries).

Other members. Genes: efp (C8046_02500, A0A2U1ZS12), efp (SERN_2303, A0A4Z1E051)
